beta-Alanine metabolism in Kluyveromyces marxianus
Subsystem of ecModel_batch_improved (Yeast-Species-GEMs, ec_Kluyveromyces_marxianus_GEM), a genome-scale metabolic model of Kluyveromyces marxianus. It holds 18 reactions and 16 genes.

reaction | equation | compartment | EC | gene rule | PMID
aldehyde dehydrogenase (acetaldehyde, NADP) | acetaldehyde + H2O + NADP(+) => acetate + 2 H+ + NADPH | cytoplasm | 1.2.1.4 | W0TCX8_KLUMD or W0T8F8_KLUMD or W0TBN1_KLUMD | -
aldehyde dehydrogenase (acetylaldehyde, NAD) | acetaldehyde + H2O + NAD => acetate + 2 H+ + NADH | mitochondrion | 1.2.1.5 | W0TCX8_KLUMD or W0T8F8_KLUMD or W0TBN1_KLUMD | -
aldehyde dehydrogenase (acetylaldehyde, NADP) | acetaldehyde + H2O + NADP(+) => acetate + 2 H+ + NADPH | mitochondrion | 1.2.1.5 | W0TCX8_KLUMD or W0T8F8_KLUMD or W0TBN1_KLUMD | -
aldehyde dehydrogenase (indole-3-acetaldehyde, NAD) | H2O + indol-3-ylacetaldehyde + NAD => 2 H+ + indole-3-acetate + NADH | mitochondrion | 1.2.1.5 | W0TCX8_KLUMD or W0T8F8_KLUMD or W0TBN1_KLUMD | -
aldehyde dehydrogenase (indole-3-acetaldehyde, NADP) | H2O + indol-3-ylacetaldehyde + NADP(+) => 2 H+ + indole-3-acetate + NADPH | cytoplasm | 1.2.1.4 | W0TCX8_KLUMD or W0T8F8_KLUMD or W0TBN1_KLUMD | -
aldehyde dehydrogenase (indole-3-acetaldehyde, NADP) | H2O + indol-3-ylacetaldehyde + NADP(+) => 2 H+ + indole-3-acetate + NADPH | mitochondrion | 1.2.1.5 | W0TCX8_KLUMD or W0T8F8_KLUMD or W0TBN1_KLUMD | -
aldehyde dehydrogenase (phenylacetaldehyde, NAD) | H2O + NAD + phenylacetaldehyde => 2 H+ + NADH + phenylacetic acid | cytoplasm | 1.2.1.3 | W0T8I5_KLUMD or W0T6S7_KLUMD | -
Aminobutyraldehyde dehydrogenase | 4-aminobutanal + H2O + NAD => gamma-aminobutyrate + 2 H+ + NADH | mitochondrion | 1.2.1.5 | W0TCX8_KLUMD or W0T8F8_KLUMD or W0TBN1_KLUMD | -
poylamine oxidase | H2O + N(1)-acetylspermine + oxygen => 3-aminopropanal + hydrogen peroxide + N(1)-acetylspermidine | cytoplasm | 1.5.3.17 | W0T9V3_KLUMD | -
aldehyde dehydrogenase (3-aminopropanal, NAD) | 3-aminopropanal + H2O + NAD => beta-alanine + 2 H+ + NADH | cytoplasm | 1.2.1.3 | W0T8I5_KLUMD or W0T710_KLUMD or W0T6S7_KLUMD | -
pantothenate synthase | (R)-pantoate + ATP + beta-alanine => (R)-pantothenate + AMP + diphosphate + H+ | cytoplasm | 6.3.2.1 | W0T5D6_KLUMD or W0TGN7_KLUMD or W0TC88_KLUMD or W0TET7_KLUMD or W0THZ8_KLUMD | -
polyamine oxidase | H2O + N(1)-acetylspermidine + oxygen => 3-aminopropanal + hydrogen peroxide + N-acetylputrescine | cytoplasm | 1.5.3.17 | W0T9V3_KLUMD | -
spermidine synthase | putrescine + S-adenosylmethioninamine => 5'-S-methyl-5'-thioadenosine + H+ + spermidine | cytoplasm | 2.5.1.16 | W0TGU4_KLUMD | -
spermine synthase | S-adenosylmethioninamine + spermidine => 5'-S-methyl-5'-thioadenosine + H+ + spermine | cytoplasm | 2.5.1.22 | W0TDN1_KLUMD | -
poylamine oxidase | H2O + oxygen + spermine => 3-aminopropanal + hydrogen peroxide + spermidine | cytoplasm | 1.5.3.17 | W0T9V3_KLUMD | -
acetaldehyde dehydrogenase | acetaldehyde + H2O + NAD => acetate + H+ + NADH | cytoplasm | 1.2.1.3 | W0T8I5_KLUMD or W0T710_KLUMD or W0TCX8_KLUMD or W0T6S7_KLUMD or W0T8F8_KLUMD or W0TBN1_KLUMD | -
4-aminobutyrate transaminase | 2-oxoglutarate + gamma-aminobutyrate => L-glutamate + succinic semialdehyde | cytoplasm | 2.6.1.19 | W0T9B9_KLUMD | -
glutamate decarboxylase (No1) | H+ + L-glutamate + 3.6075e-05 prot_W0TAN7 => carbon dioxide + gamma-aminobutyrate | cytoplasm | - | W0TAN7_KLUMD | -

Genes: W0T9B9_KLUMD, W0T8I5_KLUMD, W0T710_KLUMD, W0T6S7_KLUMD, W0TCX8_KLUMD, W0T8F8_KLUMD, W0TBN1_KLUMD, W0T5D6_KLUMD, W0TGN7_KLUMD, W0TC88_KLUMD, W0TET7_KLUMD, W0THZ8_KLUMD, W0T9V3_KLUMD, W0TGU4_KLUMD, W0TDN1_KLUMD, W0TAN7_KLUMD